Organism: Marchantia polymorpha
Source: MapMan bin assignment (PLAZA 5.0)

Genes assigned to this bin (4):
Mapoly0034s0127, Mapoly0035s0114, Mapoly0055s0072, Mapoly0108s0067

MapMan bin: Solute transport > carrier-mediated transport > CPA superfamily > CPA-2 family > proton:potassium cation antiporter (KEA)
Identifier: 24.2.8.2.2
Parent bin: Solute transport > carrier-mediated transport > CPA superfamily > CPA-2 family
